A KEGG organism pathway
Organism: Phocoenobacter skyensis (Prokaryotes > Bacteria > other Gammaproteobacteria > Phocoenobacter)
Projected from a reference pathway through KEGG orthologs, so not all of it need apply to this organism.

## Reactions
  Ammonia => L-Glutamine. ATP + L-Glutamate + Ammonia <=> ADP + Orthophosphate + L-Glutamine (R00253, EC 6.3.1.2). Catalysed by glutamine synthetase: A6B44_10010.
  L-Glutamate <=> Ammonia. L-Glutamate + NADP+ + H2O <=> 2-Oxoglutarate + Ammonia + NADPH + H+ (R00248, EC 1.4.1.13). Catalysed by glutamate synthase (NADPH) large chain: A6B44_10020; glutamate synthase (NADPH) small chain: A6B44_10015.
  L-Glutamine => L-Glutamate. 2 L-Glutamate + NADP+ <=> L-Glutamine + 2-Oxoglutarate + NADPH + H+ (R00114, EC 1.4.1.13). Catalysed by glutamate synthase (NADPH) large chain: A6B44_10020; glutamate synthase (NADPH) small chain: A6B44_10015.
  CO2 => HCO3-. HCO3- + H+ <=> CO2 + H2O (R10092, EC 4.2.1.1). Catalysed by carbonic anhydrase: A6B44_03725.

This pathway is Nitrogen metabolism - Phocoenobacter skyensis.
KEGG pathway psky00910
Class: Metabolism > Energy metabolism
